Organism: Canis lupus familiaris

Receptors in cell-cell communication lists:
- NPFFR1: listed by ConnectomeDB2025; inferred from the human pair; PMID 11481330
- NPFFR2: listed by ConnectomeDB2025; inferred from the human pair; PMID 11481330

Ligand: NPVF